A KEGG organism pathway
Organism: Eubacterium eligens (Prokaryotes > Bacteria > Clostridia > Lachnospira)
Derived from the reference map by orthology, which does not show that the pathway is active here.

Interactions and regulation (reference wiring, genes placed by orthology)
- EUBELI_00835 [cheA] activates EUBELI_00524 [cheY]/EUBELI_00824 [cheY], EUBELI_00834 [cheB] and EUBELI_00882 [cheV] by phosphorylation.
- EUBELI_00834 [cheB] activates and inhibits EUBELI_01640 [mcp]/EUBELI_02051 [mcp]/EUBELI_20648 [mcp] by demethylation.
- EUBELI_01640 [mcp]/EUBELI_02051 [mcp]/EUBELI_20648 [mcp] activates the complex of EUBELI_00366 [cheW]/EUBELI_00836 [cheW] + EUBELI_00835 [cheA].
- EUBELI_00524 [cheY]/EUBELI_00824 [cheY] acts indirectly on the complex of EUBELI_00823 [fliN] + EUBELI_00822 [fliM] + EUBELI_00809 [fliG].
- EUBELI_00524 [cheY]/EUBELI_00824 [cheY] dissociates from EUBELI_00837 [cheC].
- EUBELI_00837 [cheC] binds EUBELI_00838 [cheD].
- EUBELI_00838 [cheD] activates EUBELI_01640 [mcp]/EUBELI_02051 [mcp]/EUBELI_20648 [mcp].
- The complex of EUBELI_00823 [fliN] + EUBELI_00822 [fliM] + EUBELI_00809 [fliG] acts indirectly on the complex of EUBELI_00819 [motA] + EUBELI_00820 [motB].
- EUBELI_00932 [cheR] activates and inhibits EUBELI_01640 [mcp]/EUBELI_02051 [mcp]/EUBELI_20648 [mcp] by methylation.
- EUBELI_01857 [cheX]/EUBELI_20406 [cheX] inhibits EUBELI_00524 [cheY]/EUBELI_00824 [cheY] by dephosphorylation.
- EUBELI_00823 [fliN] inhibits EUBELI_00524 [cheY]/EUBELI_00824 [cheY] by dephosphorylation.

Genes
- EUBELI_01640: methyl-accepting chemotaxis protein [K03406]
- EUBELI_02051: methyl-accepting chemotaxis protein [K03406]
- EUBELI_20648: methyl-accepting chemotaxis protein [K03406]
- EUBELI_00835: two-component system, chemotaxis family, sensor kinase CheA [K03407; EC 2.7.13.3]
- EUBELI_00366: purine-binding chemotaxis protein CheW [K03408]
- EUBELI_00836: purine-binding chemotaxis protein CheW [K03408]
- EUBELI_00524: two-component system, chemotaxis family, response regulator CheY [K03413]
- EUBELI_00824: two-component system, chemotaxis family, response regulator CheY [K03413]
- EUBELI_00837: chemotaxis protein CheC [K03410]
- EUBELI_01857: chemotaxis protein CheX [K03409]
- EUBELI_20406: chemotaxis protein CheX [K03409]
- EUBELI_00834: Hypothetical protein [K03412; EC 3.1.1.61, 3.5.1.44]
- EUBELI_00882: two-component system, chemotaxis family, response regulator CheV [K03415]
- EUBELI_00838: chemotaxis protein CheD [K03411; EC 3.5.1.44]
- EUBELI_00932: chemotaxis protein methyltransferase CheR [K00575; EC 2.1.1.80]
- EUBELI_00809: flagellar motor switch protein FliG [K02410]
- EUBELI_00822: flagellar motor switch protein FliM [K02416]
- EUBELI_00823: flagellar motor switch protein FliN/FliY [K02417]
- EUBELI_00819: chemotaxis protein MotA [K02556]
- EUBELI_00820: chemotaxis protein MotB [K02557]

The pathway described above: Bacterial chemotaxis - Eubacterium eligens
KEGG pathway eel02030
Class: Cellular Processes > Cell motility
